One subsystem of Roseitalea-porphyridii (paromita98/RECONSTRUCTION-OF-GENOME-SCALE-METABOLIC-MODEL), a genome-scale metabolic model of Roseitalea porphyridii: 56 reactions and 16 genes.

1. 2,5-dioxopentanoate:NADP+ 5-oxidoreductase, EC 1.2.1.3, 1.1.1.70
   H2O + NADP + 2,5-Dioxopentanoate <=> 2 H+ + 2-Oxoglutarate + NADPH  (cytosol)
   Genes: NZ_CP036532_1_1265319_1264015 or NZ_CP036532_1_2038252_2039673 or NZ_CP036532_1_2249264_2247795 or NZ_CP036532_1_2904994_2906442 or NZ_CP036532_1_3110084_3108684 or NZ_CP036532_1_3247791_3246301 or NZ_CP036532_1_3283739_3282312 or NZ_CP036532_1_577726_579150 or NZ_CP036532_1_674118_675515 or NZ_CP036532_1_830655_829297

2. Acetaldehyde:NAD+ oxidoreductase, EC 1.2.1.3, 1.1.1.70
   H2O + NAD + Acetaldehyde => 2 H+ + NADH + Acetate  (cytosol)
   Genes: NZ_CP036532_1_1265328_1263973 or NZ_CP036532_1_2038273_2039709 or NZ_CP036532_1_2249264_2247795 or NZ_CP036532_1_2904994_2906442 or NZ_CP036532_1_3110084_3108684 or NZ_CP036532_1_3247791_3246301 or NZ_CP036532_1_3283718_3282306 or NZ_CP036532_1_577735_579153 or NZ_CP036532_1_674118_675515

3. 3-aminopropanal:NAD+ oxidoreductase, EC 1.2.1.3, 1.1.1.70
   2 H+ + NADH + beta-Alanine <=> H2O + NAD + 3-Aminopropanal  (cytosol)
   Genes: NZ_CP036532_1_1265328_1263973 or NZ_CP036532_1_2038273_2039709 or NZ_CP036532_1_2249264_2247795 or NZ_CP036532_1_2904994_2906442 or NZ_CP036532_1_3110084_3108684 or NZ_CP036532_1_3247791_3246301 or NZ_CP036532_1_3283718_3282306 or NZ_CP036532_1_577735_579153 or NZ_CP036532_1_674118_675515

4. Butanoate:CoA ligase (AMP-forming), EC 6.2.1.3
   ATP + CoA + Butyrate => PPi + H+ + AMP + Butyryl-CoA  (cytosol)

5. Palmitate:CoA ligase (AMP-forming), EC 6.2.1.3
   ATP + CoA + Palmitate => PPi + H+ + AMP + Palmitoyl-CoA  (cytosol)

6. D-Glyceraldehyde:NAD+ oxidoreductase, EC 1.2.1.3, 1.1.1.70
   H2O + NAD + D-Glyceraldehyde => 2 H+ + NADH + Glycerate  (cytosol)
   Genes: NZ_CP036532_1_1265319_1264015 or NZ_CP036532_1_2038252_2039673 or NZ_CP036532_1_2249264_2247795 or NZ_CP036532_1_2904994_2906442 or NZ_CP036532_1_3110084_3108684 or NZ_CP036532_1_3247791_3246301 or NZ_CP036532_1_3283739_3282312 or NZ_CP036532_1_577735_579153 or NZ_CP036532_1_674118_675515

7. 4-Aminobutyraldehyde:NAD+ oxidoreductase, EC 1.2.1.3, 1.1.1.70
   H2O + NADP + 4-Aminobutanal => 2 H+ + NADPH + GABA  (cytosol)
   Genes: NZ_CP036532_1_1265319_1264015 or NZ_CP036532_1_2038252_2039673 or NZ_CP036532_1_2249264_2247795 or NZ_CP036532_1_2904994_2906442 or NZ_CP036532_1_3110084_3108684 or NZ_CP036532_1_3247791_3246301 or NZ_CP036532_1_3283739_3282312 or NZ_CP036532_1_577735_579153 or NZ_CP036532_1_674118_675515

8. 4-aminobutanal:NAD+ 1-oxidoreductase, EC 1.2.1.3, 1.1.1.70
   H2O + NAD + 4-Aminobutanal => 2 H+ + NADH + GABA  (cytosol)
   Genes: NZ_CP036532_1_1265319_1264015 or NZ_CP036532_1_2038252_2039673 or NZ_CP036532_1_2249264_2247795 or NZ_CP036532_1_2904994_2906442 or NZ_CP036532_1_3110084_3108684 or NZ_CP036532_1_3247791_3246301 or NZ_CP036532_1_3283739_3282312 or NZ_CP036532_1_577735_579153 or NZ_CP036532_1_674118_675515

9. Indole-3-acetaldehyde:NAD+ oxidoreductase, EC 1.2.1.3, 1.1.1.70
   H2O + NAD + Indoleacetaldehyde <=> 2 H+ + NADH + Indoleacetate  (cytosol)
   Genes: NZ_CP036532_1_1265319_1264015 or NZ_CP036532_1_2038252_2039673 or NZ_CP036532_1_2249264_2247795 or NZ_CP036532_1_2904994_2906442 or NZ_CP036532_1_3110084_3108684 or NZ_CP036532_1_3247791_3246301 or NZ_CP036532_1_3283739_3282312 or NZ_CP036532_1_577735_579153 or NZ_CP036532_1_674118_675515

10. 2-Propyn-1-al:NAD+ oxidoreductase, EC 1.2.1.3, 1.1.1.70
   H2O + NAD + 2-Propyn-1-al <=> 2 H+ + NADH + Propynoate  (cytosol)
   Genes: NZ_CP036532_1_1265319_1264015 or NZ_CP036532_1_2038252_2039673 or NZ_CP036532_1_2249264_2247795 or NZ_CP036532_1_2904994_2906442 or NZ_CP036532_1_3110084_3108684 or NZ_CP036532_1_3247791_3246301 or NZ_CP036532_1_3283739_3282312 or NZ_CP036532_1_577735_579153 or NZ_CP036532_1_674118_675515

11. D-Glucuronolactone:NAD+ oxidoreductase, EC 1.2.1.3, 1.1.1.70
   2 H2O + NAD + Glucurone => 3 H+ + NADH + D-Glucarate  (cytosol)
   Genes: NZ_CP036532_1_1265319_1264015 or NZ_CP036532_1_2038252_2039673 or NZ_CP036532_1_2249264_2247795 or NZ_CP036532_1_2904994_2906442 or NZ_CP036532_1_3110084_3108684 or NZ_CP036532_1_3247791_3246301 or NZ_CP036532_1_3283739_3282312 or NZ_CP036532_1_577735_579153 or NZ_CP036532_1_674118_675515

12. 4-Trimethylammoniobutanal:NAD+ 1-oxidoreductase, EC 1.2.1.47
   H2O + NAD + 4-Trimethylammoniobutanal <=> 2 H+ + NADH + gamma-butyrobetaine  (cytosol)
   Genes: NZ_CP036532_1_1265301_1263973 or NZ_CP036532_1_2038252_2039673 or NZ_CP036532_1_2249264_2247795 or NZ_CP036532_1_2904994_2906442 or NZ_CP036532_1_3110084_3108684 or NZ_CP036532_1_3247791_3246301 or NZ_CP036532_1_3283718_3282306 or NZ_CP036532_1_577735_579153 or NZ_CP036532_1_674118_675515 or NZ_CP036532_1_830646_829276

13. 3,4-Dihydroxyphenylacetaldehyde:NAD+ oxidoreductase, EC 1.2.1.3, 1.1.1.70
   H2O + NAD + Protocatechuatealdehyde <=> 2 H+ + NADH + Homoprotocatechuate  (cytosol)
   Genes: NZ_CP036532_1_1265328_1263973 or NZ_CP036532_1_2038273_2039709 or NZ_CP036532_1_2249264_2247795 or NZ_CP036532_1_2904994_2906442 or NZ_CP036532_1_3110084_3108684 or NZ_CP036532_1_3247791_3246301 or NZ_CP036532_1_3283739_3282312 or NZ_CP036532_1_577726_579150 or NZ_CP036532_1_674118_675515

14. (S)-Methylmalonate semialdehyde:NAD+ oxidoreductase, EC 1.2.1.3, 1.1.1.70
   H2O + NAD + 3-Oxo-2-methylpropanoate <=> 2 H+ + NADH + Methylmalonate  (cytosol)
   Genes: NZ_CP036532_1_1265319_1264015 or NZ_CP036532_1_2038252_2039673 or NZ_CP036532_1_2249264_2247795 or NZ_CP036532_1_2904994_2906442 or NZ_CP036532_1_3110084_3108684 or NZ_CP036532_1_3247791_3246301 or NZ_CP036532_1_3283739_3282312 or NZ_CP036532_1_577735_579153 or NZ_CP036532_1_674118_675515

15. Imidazole acetaldehyde:NAD+ oxidoreductase, EC 1.2.1.3, 1.1.1.70
   H2O + NAD + Imidazole acetaldehyde <=> 2 H+ + NADH + 4-Imidazoleacetate  (cytosol)
   Genes: NZ_CP036532_1_1265319_1264015 or NZ_CP036532_1_2038252_2039673 or NZ_CP036532_1_2249264_2247795 or NZ_CP036532_1_2904994_2906442 or NZ_CP036532_1_3110084_3108684 or NZ_CP036532_1_3247791_3246301 or NZ_CP036532_1_3283739_3282312 or NZ_CP036532_1_577735_579153 or NZ_CP036532_1_674118_675515

16. 3alpha,7alpha-Dihydroxy-5beta-cholestan-26-al:NAD+ oxidoreductase, EC 1.2.1.3, 1.1.1.70
   H2O + NAD + 3alpha,7alpha-Dihydroxy-5beta-cholestan-26-al <=> 2 H+ + NADH + 3alpha,7alpha-Dihydroxy-5beta-cholestanate  (cytosol)
   Genes: NZ_CP036532_1_1265319_1264015 or NZ_CP036532_1_2038252_2039673 or NZ_CP036532_1_2249264_2247795 or NZ_CP036532_1_2904994_2906442 or NZ_CP036532_1_3110084_3108684 or NZ_CP036532_1_3247791_3246301 or NZ_CP036532_1_3283739_3282312 or NZ_CP036532_1_577735_579153 or NZ_CP036532_1_674118_675515

17. 3,4-Dihydroxymandelaldehyde:NAD+ oxidoreductase, EC 1.2.1.3, 1.1.1.70
   H2O + NAD + 3,4-Dihydroxymandelaldehyde <=> 2 H+ + NADH + Dihydroxymandelic acid  (cytosol)
   Genes: NZ_CP036532_1_1265328_1263973 or NZ_CP036532_1_2038273_2039709 or NZ_CP036532_1_2249264_2247795 or NZ_CP036532_1_2904994_2906442 or NZ_CP036532_1_3110084_3108684 or NZ_CP036532_1_3247791_3246301 or NZ_CP036532_1_3283718_3282306 or NZ_CP036532_1_577735_579153 or NZ_CP036532_1_674118_675515

18. 3-Methoxy-4-hydroxyphenylglycolaldehyde:NAD+ oxidoreductase, EC 1.2.1.3, 1.1.1.70
   H2O + NAD + 3-Methoxy-4-hydroxyphenylglycolaldehyde <=> 2 H+ + NADH + Vanillylmandelic acid  (cytosol)
   Genes: NZ_CP036532_1_1265328_1263973 or NZ_CP036532_1_2038273_2039709 or NZ_CP036532_1_2249264_2247795 or NZ_CP036532_1_2904994_2906442 or NZ_CP036532_1_3110084_3108684 or NZ_CP036532_1_3247791_3246301 or NZ_CP036532_1_3283718_3282306 or NZ_CP036532_1_577735_579153 or NZ_CP036532_1_674118_675515

19. 5-Hydroxyindoleacetaldehyde:NAD+ oxidoreductase, EC 1.2.1.3, 1.1.1.70
   H2O + NAD + 5-Hydroxyindoleacetaldehyde <=> 2 H+ + NADH + 5-Hydroxyindoleacetate  (cytosol)
   Genes: NZ_CP036532_1_1265319_1264015 or NZ_CP036532_1_2038252_2039673 or NZ_CP036532_1_2249264_2247795 or NZ_CP036532_1_2904994_2906442 or NZ_CP036532_1_3110084_3108684 or NZ_CP036532_1_3247791_3246301 or NZ_CP036532_1_3283739_3282312 or NZ_CP036532_1_577735_579153 or NZ_CP036532_1_674118_675515

20. N4-Acetylaminobutanal:NAD+ oxidoreductase, EC 1.2.1.3, 1.1.1.70
   H2O + NAD + N4-Acetylaminobutanal <=> 2 H+ + NADH + 4-Acetamidobutanoate  (cytosol)
   Genes: NZ_CP036532_1_1265319_1264015 or NZ_CP036532_1_2038252_2039673 or NZ_CP036532_1_2249264_2247795 or NZ_CP036532_1_2904994_2906442 or NZ_CP036532_1_3110084_3108684 or NZ_CP036532_1_3247791_3246301 or NZ_CP036532_1_3283739_3282312 or NZ_CP036532_1_577735_579153 or NZ_CP036532_1_674118_675515

21. Chloroacetaldehyde:NAD+ oxidoreductase, EC 1.2.1.3, 1.1.1.70
   H2O + NAD + 2-Chloroethanal <=> 2 H+ + NADH + Chloroacetic acid  (cytosol)
   Genes: NZ_CP036532_1_1265319_1264015 or NZ_CP036532_1_2038252_2039673 or NZ_CP036532_1_2249264_2247795 or NZ_CP036532_1_2904994_2906442 or NZ_CP036532_1_3110084_3108684 or NZ_CP036532_1_3247791_3246301 or NZ_CP036532_1_3283739_3282312 or NZ_CP036532_1_577735_579153 or NZ_CP036532_1_674118_675515

22. Aldehyde:NAD+ oxidoreductase, EC 1.2.1.3, 1.1.1.70
   H2O + NAD + Perillaldehyde <=> 2 H+ + NADH + Perillic acid  (cytosol)
   Genes: NZ_CP036532_1_1265319_1264015 or NZ_CP036532_1_2038252_2039673 or NZ_CP036532_1_2249264_2247795 or NZ_CP036532_1_2904994_2906442 or NZ_CP036532_1_3110084_3108684 or NZ_CP036532_1_3247791_3246301 or NZ_CP036532_1_3283739_3282312 or NZ_CP036532_1_577735_579153 or NZ_CP036532_1_674118_675515

23. FACOAL140(ISO), EC 6.2.1.3
   ATP + CoA + fa1 => PPi + AMP + fa1coa  (cytosol)

24. FACOAL150(anteiso), EC 6.2.1.3
   ATP + CoA + fa4 => PPi + AMP + fa4coa  (cytosol)

25. FACOAL150(ISO), EC 6.2.1.3
   ATP + CoA + fa3 => PPi + AMP + fa3coa  (cytosol)

26. FACOAL160(ISO), EC 6.2.1.3
   ATP + CoA + fa6 => PPi + AMP + fa6coa  (cytosol)

27. FACOAL170(anteiso), EC 6.2.1.3
   ATP + CoA + fa12 => PPi + AMP + fa12coa  (cytosol)

28. FACOAL170(ISO), EC 6.2.1.3
   ATP + CoA + fa11 => PPi + AMP + fa11coa  (cytosol)

29. acyl-coenzyme A ligase, EC 6.2.1.3
   ATP + CoA + Myristic acid => PPi + H+ + AMP + Myristoyl-CoA  (cytosol)

30. fatty-acid-CoA ligase (decanoate transport via vectoral Co-A coupling), EC 6.2.1.3
   ATP [cytosol] + CoA [cytosol] + H+ [extracellular space] + Decanoate [extracellular space] => PPi [cytosol] + 2 H+ [cytosol] + AMP [cytosol] + Decanoyl-CoA [cytosol]

31. fatty-acid-CoA ligase (dodecanoate transport via vectoral Co-A coupling), EC 6.2.1.3
   ATP [cytosol] + CoA [cytosol] + H+ [extracellular space] + ddca [extracellular space] => PPi [cytosol] + 2 H+ [cytosol] + AMP [cytosol] + Lauroyl-CoA [cytosol]

32. fatty-acid-CoA ligase (tetradecanoate transport via vectoral Co-A coupling), EC 6.2.1.3
   ATP [cytosol] + CoA [cytosol] + H+ [extracellular space] + Myristic acid [extracellular space] => PPi [cytosol] + 2 H+ [cytosol] + AMP [cytosol] + Myristoyl-CoA [cytosol]

33. fatty-acid-CoA ligase (tetradecenoate transport via vectoral Co-A coupling), EC 6.2.1.3
   ATP [cytosol] + CoA [cytosol] + H+ [extracellular space] + tetradecenoate [extracellular space] => PPi [cytosol] + H+ [cytosol] + AMP [cytosol] + Tetradecenoyl-CoA [cytosol]

34. fatty-acid-CoA ligase (hexadecanoate transport via vectoral Co-A coupling), EC 6.2.1.3
   ATP [cytosol] + CoA [cytosol] + H+ [extracellular space] + Palmitate [extracellular space] => PPi [cytosol] + 2 H+ [cytosol] + AMP [cytosol] + Palmitoyl-CoA [cytosol]

35. fatty-acid-CoA ligase (hexadecenoate transport via vectoral Co-A coupling), EC 6.2.1.3
   ATP [cytosol] + CoA [cytosol] + H+ [extracellular space] + hexadecenoate [extracellular space] => PPi [cytosol] + H+ [cytosol] + AMP [cytosol] + Hexadecenoyl-CoA [cytosol]

36. fatty-acid-CoA ligase (octadecanoate transport via vectoral Co-A coupling), EC 6.2.1.3
   ATP [cytosol] + CoA [cytosol] + H+ [extracellular space] + ocdca [extracellular space] => PPi [cytosol] + 2 H+ [cytosol] + AMP [cytosol] + strcoa [cytosol]

37. fatty-acid-CoA ligase (octadecenoate transport via vectoral Co-A coupling), EC 6.2.1.3
   ATP [cytosol] + CoA [cytosol] + H+ [extracellular space] + octadecenoate [extracellular space] => PPi [cytosol] + H+ [cytosol] + AMP [cytosol] + Octadecenoyl-CoA [cytosol]

38. fatty-acid-CoA ligase (hexanoate transport via vectoral Co-A coupling), EC 6.2.1.3
   ATP [cytosol] + CoA [cytosol] + H+ [extracellular space] + Hexanoate [extracellular space] => PPi [cytosol] + 2 H+ [cytosol] + AMP [cytosol] + Hexanoyl-CoA [cytosol]

39. fatty-acid-CoA ligase (octanoate transport via vectoral Co-A coupling), EC 6.2.1.3
   ATP [cytosol] + CoA [cytosol] + H+ [extracellular space] + octanoate [extracellular space] => PPi [cytosol] + 2 H+ [cytosol] + AMP [cytosol] + Octanoyl-CoA [cytosol]

40. fatty-acid--CoA ligase (octadecynoate), EC 6.2.1.3
   ATP + CoA + octadecynoate => PPi + AMP + Octadecynoyl-CoA  (cytosol)

41. acyl-coenzyme A ligase, EC 6.2.1.3
   ATP + CoA + ocdca => PPi + H+ + AMP + strcoa  (cytosol)

42. acyl-coenzyme A ligase, EC 6.2.1.3
   ATP + CoA + ddca => PPi + H+ + AMP + Lauroyl-CoA  (cytosol)

43. fatty-acid--CoA ligase (decanoate), peroxisomal, EC 6.2.1.3
   ATP + CoA + Decanoate => PPi + H+ + AMP + Decanoyl-CoA  (cytosol)

44. 1-octanal dehydrogenase (NAD+), EC 1.2.1.3, 1.1.1.70
   H2O + NAD + octanal <=> 2 H+ + NADH + octanoate  (cytosol)
   Genes: NZ_CP036532_1_1265319_1264015 or NZ_CP036532_1_2038252_2039673 or NZ_CP036532_1_2249264_2247795 or NZ_CP036532_1_2904994_2906442 or NZ_CP036532_1_3110084_3108684 or NZ_CP036532_1_3247791_3246301 or NZ_CP036532_1_3283739_3282312 or NZ_CP036532_1_577735_579153 or NZ_CP036532_1_674118_675515

45. octanoyl-CoA ligase, EC 6.2.1.3
   ATP + CoA + octanoate => PPi + H+ + AMP + Octanoyl-CoA  (cytosol)

46. fatty aldehyde dehydrogenase, EC 1.2.1.3, 1.1.1.70
   H2O + NAD + 1-Octanal <=> 2 H+ + NADH + octanoate  (cytosol)
   Genes: NZ_CP036532_1_1265319_1264015 or NZ_CP036532_1_2038252_2039673 or NZ_CP036532_1_2249264_2247795 or NZ_CP036532_1_2904994_2906442 or NZ_CP036532_1_3110084_3108684 or NZ_CP036532_1_3247791_3246301 or NZ_CP036532_1_3283739_3282312 or NZ_CP036532_1_577735_579153 or NZ_CP036532_1_674118_675515

47. fatty-acid--CoA ligase (Iso-C16:1), EC 6.2.1.3
   ATP + CoA + Fatty acid (Iso-C16:1) <=> PPi + H+ + AMP + Iso-C16:1 CoA  (cytosol)

48. fatty-acid--CoA ligase (anteiso-C17:1), EC 6.2.1.3
   ATP + CoA + Fatty acid (Anteiso-C17:1) <=> PPi + H+ + AMP + Anteiso-C17:1 CoA  (cytosol)

49. fatty-acid--CoA ligase (Iso-C17:1), EC 6.2.1.3
   ATP + CoA + Fatty acid (Iso-C17:1) <=> PPi + H+ + AMP + Iso-C17:1 CoA  (cytosol)

50. fatty-acid--CoA ligase (Iso-C14:0), EC 6.2.1.3
   ATP + CoA + fa1 => PPi + AMP + Iso-C14:0 CoA  (cytosol)

51. fatty-acid--CoA ligase (anteiso-C15:0), EC 6.2.1.3
   ATP + CoA + fa4 => PPi + AMP + Anteiso-C15:0 CoA  (cytosol)

52. fatty-acid--CoA ligase (Iso-C15:0), EC 6.2.1.3
   ATP + CoA + fa3 => PPi + AMP + Iso-C15:0 CoA  (cytosol)

53. fatty-acid--CoA ligase (Iso-C16:0), EC 6.2.1.3
   ATP + CoA + fa6 => PPi + AMP + Iso-C16:0 CoA  (cytosol)

54. fatty-acid--CoA ligase (Iso-C17:0), EC 6.2.1.3
   ATP + CoA + fa11 => PPi + AMP + Iso-C17:0 CoA  (cytosol)

55. acyl coa transferase (c18:1(c9)), EC 6.2.1.3
   ATP + CoA + Oleate => PPi + H+ + AMP + cis-octadec-9-enoyl-coa  (cytosol)

56. 3-Butyn-1-al:NAD+ oxidoreductase, EC 1.2.1.3, 1.1.1.70
   H2O + NAD + 3-Butyn-1-al <=> 2 H+ + NADH + 3-Butynoate  (cytosol)
   Genes: NZ_CP036532_1_1265319_1264015 or NZ_CP036532_1_2038252_2039673 or NZ_CP036532_1_2249264_2247795 or NZ_CP036532_1_2904994_2906442 or NZ_CP036532_1_3110084_3108684 or NZ_CP036532_1_3247791_3246301 or NZ_CP036532_1_3283739_3282312 or NZ_CP036532_1_577735_579153 or NZ_CP036532_1_674118_675515

Genes: NZ_CP036532_1_1265319_1264015, NZ_CP036532_1_2038252_2039673, NZ_CP036532_1_2249264_2247795, NZ_CP036532_1_2904994_2906442, NZ_CP036532_1_3110084_3108684, NZ_CP036532_1_3247791_3246301, NZ_CP036532_1_3283739_3282312, NZ_CP036532_1_577726_579150, NZ_CP036532_1_674118_675515, NZ_CP036532_1_830655_829297, NZ_CP036532_1_1265328_1263973, NZ_CP036532_1_2038273_2039709, NZ_CP036532_1_3283718_3282306, NZ_CP036532_1_577735_579153, NZ_CP036532_1_1265301_1263973, NZ_CP036532_1_830646_829276

Subsystem: ceramide and sphingolipid recycling and degradation (yeast)